A KEGG organism pathway
Organism: Akkermansia glycaniphila (Prokaryotes > Bacteria > Verrucomicrobiota > Akkermansia)
The steps and any description are KEGG's general ones. This genome's genes are matched to them by orthology.

## Reactions
  L-Tyrosine <=> 3-(4-Hydroxyphenyl)pyruvate. L-Tyrosine + 2-Oxoglutarate <=> 3-(4-Hydroxyphenyl)pyruvate + L-Glutamate (R00734, EC 2.6.1.1, 2.6.1.9). Catalysed by aspartate aminotransferase: PYTT_2265; histidinol-phosphate aminotransferase: PYTT_1898.
  Prephenate => 3-(4-Hydroxyphenyl)pyruvate. Prephenate + NAD+ <=> 3-(4-Hydroxyphenyl)pyruvate + CO2 + NADH + H+ (R01728, EC 1.3.1.12). Catalysed by cyclohexadieny/prephenate dehydrogenase: PYTT_1757.

The pathway described above: Novobiocin biosynthesis - Akkermansia glycaniphila
KEGG pathway agl00401
Class: Metabolism > Biosynthesis of other secondary metabolites
